L-phenylalanine biosynthesis in Terribacillus aidingensis

Class: Amino-acid biosynthesis. Proteins placed by automatic annotation (unreviewed entries).

Sub-pathway: phenylpyruvate from prephenate
Step 1 of 1: prephenate dehydratase (EC 4.2.1.51). Genes: pheA (SAMN05421503_2009, A0A285NUG6)
  prephenate + H(+) = 3-phenylpyruvate + CO2 + H2O [RHEA:21648]
